# Alcoholism - Capra hircus (goat)
KEGG pathway chx05034
Organism: Capra hircus (goat) (Eukaryotes > Animals > Mammals > Artiodactyla)
Projected from a reference pathway through KEGG orthologs, so not all of it need apply to this organism.
Class: Human Diseases > Substance dependence

Alcoholism, also called dependence on alcohol (ethanol), is a chronic relapsing disorder that is progressive and has serious detrimental health outcomes. As one of the primary mediators of the rewarding effects of alcohol, dopaminergic ventral tegmental area (VTA) projections to the nucleus accumbens (NAc) have been identified. Acute exposure to alcohol stimulates dopamine release into the NAc, which activates D1 receptors, stimulating PKA signaling and subsequent CREB-mediated gene expression, whereas chronic alcohol exposure leads to an adaptive downregulation of this pathway, in particular of CREB function. The decreased CREB function in the NAc may promote the intake of drugs of abuse to achieve an increase in reward and thus may be involved in the regulation of positive affective states of addiction. PKA signaling also affects NMDA receptor activity and may play an important role in neuroadaptation in response to chronic alcohol exposure.

## Interactions and regulation (reference wiring, genes placed by orthology)
* Key: -> activation, -| inhibition, => induced expression, =| repressed expression, --- binding, -+- dissociation, ..> indirect effect, -/- lost interaction, ... state change.
* Ethanol -| GRIN1 group (GRIN1, GRIN2A, GRIN2B, GRIN2C, GRIN2D, GRIN3A, GRIN3B)
* HDAC2 group (HDAC2, HDAC1, HDAC3, HDAC5, HDAC4, HDAC6, HDAC7, HDAC8, HDAC9, HDAC10, HDAC11, 108633221 [HDAC8]) --- the complex of 102171676 [H2A] group (102171676 [H2A], 102171944 [H2A], 102172246 [H2A], 102178027 [H2A], 102178535 [H2A], 102178586 [H2A], 102178870 [H2A], 102179469 [H2A], 102180034 [H2A], 102181383 [H2A], 102181640 [H2A], 102182458 [H2A], 102182459 [H2A], 102183137 [H2A], 102183306 [H2A], 102185049 [H2A], 102186480 [H2A], 102191766 [H2A], 106501778 [H2A], 106501929 [H2A], 106502044 [H2A], 106503501 [H2A], 106503803 [H2A], 108633254 [H2A], 108633413 [H2A], 108636046 [H2A], 108637680 [H2A]) + 102169573 [H2B] group (102169573 [H2B], 102169861 [H2B], 102171395 [H2B], 102172226 [H2B], 102172676 [H2B], 102173518 [H2B], 102175243 [H2B], 102177790 [H2B], 102178318 [H2B], 102178584 [H2B], 102179187 [H2B], 102179758 [H2B], 102179924 [H2B], 102180110 [H2B], 102180587 [H2B], 102180845 [H2B], 102181083 [H2B], 102181912 [H2B], 102182181 [H2B], 102183280 [H2B], 102184017 [H2B], 102184572 [H2B], 102185323 [H2B], 102186003 [H2B], 102186170 [H2B], 102188114 [H2B], 102189079 [H2B], 102189358 [H2B], 108633414 [H2B], 108634437 [H2B], 108634439 [H2B], 108634440 [H2B], 108634441 [H2B], 108634442 [H2B], 108634443 [H2B], 108634456 [H2B], 108634963 [H2B])
* HAT1 --- the complex of 102183743 [H3] group (102183743 [H3], 102172954 [H4], 102180307 [H4], 106503495 [H4], 106503502 [H4], 106503503 [H4], 108636047 [H4]) + H3-4 group (H3-4, 102169782 [H3], 102169981 [H3], 102171353 [H3], 102173247 [H3], 102175252 [H3], 102178319 [H3], 102178621 [H3], 102178901 [H3], 102180554 [H3], 102181641 [H3], 102182848 [H3], 102183743 [H3], 102185882 [H3], 102186446 [H3], 102189503 [H3], 102190909 [H3], 102191748 [H3], 106503498 [H3], 106503499 [H3], 108633408 [H3], 108633412 [H3], 108633554 [H3], 108633916 [H3], 108634231 [H3], 108636012 [H3])
* Dopamine -> DRD2; DRD1
* DRD2 -> GNAI2 group (GNAI2, GNAI1, GNAI3, GNAO1, GNB1, GNB3, GNB4, GNB5, GNG2, GNG3, GNG4, GNG5, GNG7, GNG10, GNG11, GNG12, GNG14, GNG13, GNGT1, GNGT2, 102189040 [GNG10])
* GNAI2 group -> ADCY5
* ADCY5 -> 3',5'-Cyclic AMP
* 3',5'-Cyclic AMP -> PRKACB/PRKACA
* PRKACB/PRKACA -> CREB1 group (CREB1, ATF2, ATF4, CREB3L2, CREB3L3, CREB3, CREB3L4, CREB3L1, CREB5, ATF6B) (phosphorylation)
* CREB1 group => CRH; NPY; BDNF
* BDNF -> NTRK2
* DRD1 -> 102188874 [GNAS]/108633189 [GNAS]
* 102188874 [GNAS]/108633189 [GNAS] -> ADCY5
* Ethanol -| SLC29A1/SLC29A3/SLC29A2
* Adenosine -> ADORA2A/ADORA2B
* ADORA2A/ADORA2B -> 102188874 [GNAS]/108633189 [GNAS]
* SOS2/SOS1 -> HRAS/KRAS/NRAS
* HRAS/KRAS/NRAS -> ARAF/BRAF/RAF1
* ARAF/BRAF/RAF1 -> MAP2K1 (phosphorylation)
* MAP2K1 -> MAPK1/MAPK3 (phosphorylation)
* MAPK1/MAPK3 => PDYN (indirect effect)
* CALM3 group (CALM3, CALML4, CALM2, CALM1, CALML6, 102175311 [CALM], 106502751 [CALM]) -> CAMKK1/CAMKK2; HRAS/KRAS/NRAS
* MAPK1/MAPK3 -> CREB1 group (indirect effect)
* CREB1 group => FOSB
* CAMKK1/CAMKK2 -> CAMK4
* CAMK4 -> CREB1 group (phosphorylation)
* PKIA -| PRKACB/PRKACA
* PRKACB/PRKACA -> PPP1R1B; GRIN1 group (phosphorylation)
* PPP1R1B -| PPP1CB/PPP1CC/PPP1CA
* PPP1CB/PPP1CC/PPP1CA -| GRIN1 group (dephosphorylation)

## Genes
* MAOA (102169371): amine oxidase [flavin-containing] A [K00274; EC 1.4.3.4]
* 102180115: amine oxidase [flavin-containing] B [K00274; EC 1.4.3.4]
* 108633215: amine oxidase [flavin-containing] B [K00274; EC 1.4.3.4]
* TH (102179849): tyrosine 3-monooxygenase isoform X1 [K00501; EC 1.14.16.2]
* CAMKK1 (102188251): calcium/calmodulin-dependent protein kinase kinase 1 [K00908; EC 2.7.11.17]
* DDC (102169726): aromatic-L-amino-acid decarboxylase [K01593; EC 4.1.1.28, 4.1.1.105]
* CALM3 (102169697): calmodulin [K02183]
* CALML4 (102171428): calmodulin-like protein 4 isoform X1 [K02183]
* CALM2 (102172164): calmodulin isoform X1 [K02183]
* 102175311: calmodulin [K02183]
* CALM1 (102185007): calmodulin [K02183]
* CALML6 (102187248): LOW QUALITY PROTEIN: calmodulin-like protein 6 [K02183]
* 106502751: calmodulin-like protein 3 [K02183]
* HRAS (102186668): GTPase HRas isoform X1 [K02833]
* SOS2 (102184154): son of sevenless homolog 2 [K03099]
* SOS1 (102185660): son of sevenless homolog 1 isoform X1 [K03099]
* DRD1 (102168830): D(1A) dopamine receptor [K04144]
* DRD2 (102177355): dopamine receptor D2 [K04145]
* ADORA2A (102183812): adenosine receptor A2a [K04266]
* ADORA2B (102179134): adenosine receptor A2b [K04267]
* PRKACB (102168790): cAMP-dependent protein kinase catalytic subunit beta isoform X1 [K04345; EC 2.7.11.11]
* PRKACA (102173379): cAMP-dependent protein kinase catalytic subunit alpha [K04345; EC 2.7.11.11]
* GNG12 (102175543): guanine nucleotide-binding protein G(I)/G(S)/G(O) subunit gamma-12 [K04347]
* GNG14 (102182581): guanine nucleotide-binding protein G(I)/G(S)/G(O) subunit gamma-12 [K04347]
* BDNF (102180782): brain-derived neurotrophic factor isoform X1 [K04355]
* NTRK2 (102180223): BDNF/NT-3 growth factors receptor isoform X1 [K04360; EC 2.7.10.1]
* GRB2 (102170356): growth factor receptor-bound protein 2 [K04364]
* BRAF (102174360): serine/threonine-protein kinase B-raf isoform X1 [K04365; EC 2.7.11.1]
* RAF1 (108638619): RAF proto-oncogene serine/threonine-protein kinase [K04366; EC 2.7.11.1]
* MAP2K1 (102190520): dual specificity mitogen-activated protein kinase kinase 1 isoform X4 [K04368; EC 2.7.12.2]
* MAPK1 (102186040): mitogen-activated protein kinase 1 [K04371; EC 2.7.11.24]
* MAPK3 (102188824): mitogen-activated protein kinase 3 [K04371; EC 2.7.11.24]
* ATF4 (102185072): cyclic AMP-dependent transcription factor ATF-4 [K04374]
* ATF2 (102180634): LOW QUALITY PROTEIN: cyclic AMP-dependent transcription factor ATF-2 [K04450]
* GNAO1 (102186145): guanine nucleotide-binding protein G(o) subunit alpha isoform X1 [K04534]
* GNB1 (102187070): guanine nucleotide-binding protein G(I)/G(S)/G(T) subunit beta-1 [K04536]
* GNB4 (102191178): guanine nucleotide-binding protein subunit beta-4 [K04538]
* GNB5 (102174574): guanine nucleotide-binding protein subunit beta-5 [K04539]
* GNG3 (102184123): guanine nucleotide-binding protein G(I)/G(S)/G(O) subunit gamma-3 [K04540]
* GNG4 (102170665): guanine nucleotide-binding protein G(I)/G(S)/G(O) subunit gamma-4 [K04541]
* GNG5 (102190485): guanine nucleotide-binding protein G(I)/G(S)/G(O) subunit gamma-5 [K04542]
* GNG7 (102183232): guanine nucleotide-binding protein G(I)/G(S)/G(O) subunit gamma-7 [K04543]
* 102189040: guanine nucleotide-binding protein G(I)/G(S)/G(O) subunit gamma-10 [K04545]
* GNG10 (106502450): guanine nucleotide-binding protein G(I)/G(S)/G(O) subunit gamma-10 [K04545]
* GNG11 (102186081): guanine nucleotide-binding protein G(I)/G(S)/G(O) subunit gamma-11 [K04546]
* GNG13 (102190190): guanine nucleotide-binding protein G(I)/G(S)/G(O) subunit gamma-13 isoform X2 [K04547]
* GNGT1 (102185427): guanine nucleotide-binding protein G(T) subunit gamma-T1 [K04548]
* GNGT2 (102190164): guanine nucleotide-binding protein G(I)/G(S)/G(O) subunit gamma-T2 [K04549]
* GNAI2 (100860765): guanine nucleotide-binding protein G(i) subunit alpha-2 [K04630]
* GNAI1 (102185804): guanine nucleotide-binding protein G(i) subunit alpha-1 [K04630]
* GNAI3 (108635583): guanine nucleotide-binding protein G(k) subunit alpha [K04630]
* 102188874: guanine nucleotide-binding protein G(s) subunit alpha [K04632]
* 108633189: guanine nucleotide-binding protein G(s) subunit alpha [K04632]
* SLC6A3 (102187167): sodium-dependent dopamine transporter [K05036]
* GRIN1 (102181789): glutamate receptor ionotropic, NMDA 1 isoform X1 [K05208]
* GRIN2A (102189537): glutamate receptor ionotropic, NMDA 2A [K05209]
* GRIN2B (108636054): glutamate receptor ionotropic, NMDA 2B [K05210]
* GRIN2C (102177097): glutamate receptor ionotropic, NMDA 2C isoform X1 [K05211]
* GRIN2D (102177187): glutamate receptor ionotropic, NMDA 2D [K05212]
* GRIN3A (102191614): glutamate receptor ionotropic, NMDA 3A [K05213]
* GRIN3B (102174657): LOW QUALITY PROTEIN: glutamate receptor ionotropic, NMDA 3B [K05214]
* NPY (102175460): neuropeptide Y [K05232]
* CRH (102171263): corticoliberin [K05256]
* CAMK4 (102187484): calcium/calmodulin-dependent protein kinase type IV isoform X1 [K05869; EC 2.7.11.17]
* CREB1 (102186065): cyclic AMP-responsive element-binding protein 1 isoform X1 [K05870]
* HDAC2 (102177165): histone deacetylase 2 [K06067; EC 3.5.1.98]
* HDAC1 (102187544): histone deacetylase 1 isoform X1 [K06067; EC 3.5.1.98]
* PPP1CB (102170985): serine/threonine-protein phosphatase PP1-beta catalytic subunit [K06269; EC 3.1.3.16]
* PPP1CC (102181064): serine/threonine-protein phosphatase PP1-gamma catalytic subunit [K06269; EC 3.1.3.16]
* PPP1CA (102181571): serine/threonine-protein phosphatase PP1-alpha catalytic subunit [K06269; EC 3.1.3.16]
* SHC1 (102170926): SHC-transforming protein 1 isoform X1 [K06279]
* CAMKK2 (102173026): calcium/calmodulin-dependent protein kinase kinase 2 isoform X1 [K07359; EC 2.7.11.17]
* GNB3 (102169841): guanine nucleotide-binding protein G(I)/G(S)/G(T) subunit beta-3 [K07825]
* GNG2 (102189312): guanine nucleotide-binding protein G(I)/G(S)/G(O) subunit gamma-2 isoform X2 [K07826]
* KRAS (102172519): GTPase KRas isoform X1 [K07827]
* NRAS (102187180): GTPase NRas [K07828]
* ADCY5 (102189798): adenylate cyclase type 5 [K08045; EC 4.6.1.1]
* SLC18A2 (102187453): synaptic vesicular amine transporter [K08155]
* SLC18A1 (102190515): chromaffin granule amine transporter isoform X1 [K08155]
* ARAF (102169370): serine/threonine-protein kinase A-Raf isoform X1 [K08845; EC 2.7.11.1]
* FOSB (100860839): protein fosB isoform X1 [K09029]
* CREB5 (102190378): cyclic AMP-responsive element-binding protein 5 isoform X1 [K09047]
* CREB3L2 (102170199): cyclic AMP-responsive element-binding protein 3-like protein 2 [K09048]
* CREB3L3 (102174829): cyclic AMP-responsive element-binding protein 3-like protein 3 isoform X1 [K09048]
* CREB3 (102180221): cyclic AMP-responsive element-binding protein 3 isoform X1 [K09048]
* CREB3L4 (102183745): cyclic AMP-responsive element-binding protein 3-like protein 4 isoform X1 [K09048]
* CREB3L1 (102183893): cyclic AMP-responsive element-binding protein 3-like protein 1 [K09048]
* ATF6B (102171671): cyclic AMP-dependent transcription factor ATF-6 beta isoform X1 [K09049]
* 102171676: histone H2A type 2-C [K11251]
* 102171944: histone H2A type 2-B [K11251]
* 102172246: histone H2A-Bbd type 2\/3-like [K11251]
* 102178027: histone H2A type 1-H [K11251]
* 102178535: core histone macro-H2A.1 isoform X1 [K11251]
* 102178586: histone H2A type 1 [K11251]
* 102178870: histone H2A type 1 [K11251]
* 102179469: histone H2A type 1 [K11251]
* 102180034: histone H2A type 1-D [K11251]
* 102181383: histone H2A type 1 [K11251]
* 102181640: histone H2A type 1 [K11251]
* 102182458: histone H2A type 1 [K11251]
* 102182459: histone H2A type 1-A [K11251]
* 102183137: histone H2A-Bbd type 1-like [K11251]
* 102183306: histone H2A.Z [K11251]
* 102185049: histone H2A type 1-C [K11251]
* 102186480: histone H2A-Bbd type 1-like [K11251]
* 102191766: core histone macro-H2A.2 [K11251]
* 106501778: histone H2A type 1 [K11251]
* 106501929: histone H2A type 2-A [K11251]
* 106502044: histone H2A.V isoform X1 [K11251]
* 106503501: histone H2A type 1 [K11251]
* 106503803: LOW QUALITY PROTEIN: histone H2A-Bbd type 2\/3 [K11251]
* 108633254: histone H2A type 2-A [K11251]
* 108633413: histone H2A type 1-H [K11251]
* 108636046: histone H2A.J [K11251]
* 108637680: histone H2AX [K11251]
* 102169573: histone H2B-like [K11252]
* 102169861: histone H2B-like [K11252]
* 102171395: histone H2B type 2-E [K11252]
* 102172226: histone H2B type 2-E-like [K11252]
* 102172676: histone H2B type 2-E-like [K11252]
* 102173518: histone H2B type 2-F isoform X1 [K11252]
* 102175243: histone H2B subacrosomal variant [K11252]
* 102177790: histone H2B type 3-B isoform X2 [K11252]
* 102178318: histone H2B type 1-K [K11252]
* 102178584: histone H2B type 1-J [K11252]
* 102179187: histone H2B type 1 [K11252]
* 102179758: histone H2B type 1-N [K11252]
* 102179924: histone H2B-like [K11252]
* 102180110: late histone H2B.L4-like [K11252]
* 102180587: histone H2B type 1 [K11252]
* 102180845: histone H2B type 1 [K11252]
* 102181083: histone H2B type 1 [K11252]
* 102181912: histone H2B type 1 [K11252]
* 102182181: histone H2B type 1 [K11252]
* 102183280: histone H2B type 1 [K11252]
* 102184017: histone H2B type 1 [K11252]
* 102184572: histone H2B type 1-M [K11252]
* 102185323: histone H2B type 1 [K11252]
* 102186003: histone H2B-like [K11252]
* 102186170: histone H2B type 1-B [K11252]
* 102188114: late histone H2B.L4-like [K11252]
* 102189079: histone H2B type 1-A-like [K11252]
* 102189358: histone H2B type 1-A [K11252]
* 108633414: histone H2B type 1 [K11252]
* 108634437: histone H2B type F-M-like [K11252]
* 108634439: late histone H2B.L4-like [K11252]
* 108634440: histone H2B-like [K11252]
* 108634441: late histone H2B.L4-like [K11252]
* 108634442: late histone H2B.L4-like [K11252]
* 108634443: late histone H2B.L4-like [K11252]
* 108634456: histone H2B 1\/2-like [K11252]
* 108634963: histone H2B 1\/2-like [K11252]
* 102169782: histone H3.3-like [K11253]
* 102169981: histone H3.3C-like [K11253]
* 102171353: histone H3.3C [K11253]
* 102173247: uncharacterized protein LOC102173247 [K11253]
* 102175252: histone H3.3-like [K11253]
* H3-4 (102178257): histone H3.1 [K11253]
* 102178319: histone H3.1 [K11253]
* 102178621: histone H3.1-like [K11253]
* 102178901: histone H3.1-like [K11253]
* 102180554: histone H3 [K11253]
* 102181641: histone H3.1-like [K11253]
* 102182848: histone H3.3-like [K11253]
* 102183743: uncharacterized protein LOC102183743 [K11253, K11254]
* 102185882: histone H3.1 [K11253]
* 102186446: uncharacterized protein LOC102186446 [K11253]
* 102189503: histone H3.3 [K11253]
* 102190909: histone H3.3 [K11253]
* 102191748: histone H3.3-like [K11253]
* 106503498: LOW QUALITY PROTEIN: uncharacterized protein LOC106503498 [K11253]
* 106503499: histone H3.1-like [K11253]
* 108633408: histone H3.1 [K11253]
* 108633412: histone H3.1 [K11253]
* 108633554: histone H3.3-like [K11253]
* 108633916: histone H3.3-like [K11253]
* 108634231: histone H3.3-like [K11253]
* 108636012: histone H3.3-like [K11253]
* 102172954: histone H4 [K11254]
* 102180307: histone H4 [K11254]
* 106503495: histone H4-like [K11254]
* 106503502: histone H4 [K11254]
* 106503503: histone H4 [K11254]
* 108636047: histone H4 [K11254]
* HAT1 (100861370): histone acetyltransferase type B catalytic subunit [K11303; EC 2.3.1.48]
* HDAC3 (102184143): histone deacetylase 3 [K11404; EC 3.5.1.98]
* HDAC8 (102184131): histone deacetylase 8 [K11405; EC 3.5.1.98]
* 108633221: histone deacetylase 8-like [K11405; EC 3.5.1.98]
* HDAC5 (102180254): histone deacetylase 5 isoform X1 [K11406; EC 3.5.1.98]
* HDAC4 (102187736): histone deacetylase 4 isoform X1 [K11406; EC 3.5.1.98]
* HDAC6 (102183307): histone deacetylase 6 [K11407; EC 3.5.1.98]
* HDAC7 (102177869): histone deacetylase 7 isoform X1 [K11408; EC 3.5.1.98]
* HDAC9 (102181263): histone deacetylase 9 isoform X2 [K11409; EC 3.5.1.98]
* HDAC11 (102172214): histone deacetylase 11 isoform X1 [K11418; EC 3.5.1.98]
* SLC29A1 (100861005): solute carrier family 29 (equilibrative nucleoside transporter), member 1/2/3 [K15014]
* SLC29A3 (102172869): solute carrier family 29 (equilibrative nucleoside transporter), member 1/2/3 [K15014]
* SLC29A2 (102178249): solute carrier family 29 (equilibrative nucleoside transporter), member 1/2/3 [K15014]
* PPP1R1B (102180696): protein phosphatase 1 regulatory subunit 1B [K15494]
* PDYN (100860866): proenkephalin-B [K15840]
* PKIA (102176903): cAMP-dependent protein kinase inhibitor alpha [K15985]
* SHC2 (102169956): LOW QUALITY PROTEIN: SHC-transforming protein 2 [K17447]
* SHC3 (102189677): SHC-transforming protein 3 isoform X1 [K17448]
* SHC4 (102179773): SHC-transforming protein 4 isoform X1 [K17449]
* HDAC10 (102184233): histone deacetylase 10 isoform X1 [K18671; EC 3.5.1.98]
